Pathway: Nucleocytoplasmic transport - Eleginops maclovinus (Patagonian blennie)
KEGG pathway emac03013
Organism: Eleginops maclovinus (Patagonian blennie) (Eukaryotes > Animals > Fishes > other Teleostei)
The steps and any description are KEGG's general ones. This genome's genes are matched to them by orthology.
Class: Genetic Information Processing > Translation

Genes:
* 134874565: elongation factor 1-alpha-like [K03231]
* 134875502: elongation factor 1-alpha [K03231]
* 134875503: elongation factor 1-alpha [K03231]
* eef1a1l3 (134884192): elongation factor 1-alpha-like [K03231]
* senp2 (134881671): sentrin-specific protease 2 isoform X1 [K03345; EC 3.4.22.68]
* nmd3 (134880752): 60S ribosomal export protein NMD3 [K07562]
* ran (134860207): GTP-binding nuclear protein Ran [K07936]
* 134866224: nucleoprotein TPR [K09291]
* tprb (134869464): nucleoprotein TPR [K09291]
* ube2ib (134870816): ubiquitin-conjugating enzyme E2 I [K10577]
* 134877667: ubiquitin-conjugating enzyme E2 I [K10577]
* sumo1 (134861049): small ubiquitin-related modifier 1 [K12160]
* sumo2a (134865311): small ubiquitin like modifier 2a [K12160]
* sumo3b (134867342): small ubiquitin-related modifier 3 [K12160]
* 134877739: small ubiquitin-related modifier 2-like [K12160]
* sumo3a (134881474): small ubiquitin-related modifier 3-like [K12160]
* ranbp2 (134867177): E3 SUMO-protein ligase RanBP2 [K12172; EC 2.3.2.-]
* acin1a (134866053): apoptotic chromatin condensation inducer in the nucleus [K12875]
* acin1b (134871836): apoptotic chromatin condensation inducer 1b isoform X1 [K12875]
* rbm8a (134861923): LOW QUALITY PROTEIN: RNA-binding protein 8A [K12876]
* magoh (134869110): protein mago nashi homolog [K12877]
* thoc1 (134866067): THO complex subunit 1 [K12878]
* thoc2 (134872033): THO complex subunit 2 isoform X1 [K12879]
* thoc3 (134859445): THO complex subunit 3 [K12880]
* 134864368: THO complex subunit 4-like [K12881]
* alyref (134878115): THO complex subunit 4 [K12881]
* ncbp1 (134859585): nuclear cap-binding protein subunit 1 [K12882]
* ncbp2 (134869056): nuclear cap-binding protein subunit 2 [K12883]
* pnn (134881415): pinin [K13114]
* snupn (134874704): snurportin-1 [K13151]
* srrm1 (134881606): serine/arginine repetitive matrix protein 1 isoform X1 [K13171]
* thoc5 (134872983): THO complex subunit 5 homolog [K13174]
* thoc6 (134878750): THO complex subunit 6 homolog [K13175]
* thoc7 (134883475): THO complex subunit 7 homolog [K13176]
* sec13 (134883602): protein SEC13 homolog [K14004]
* nxf1a (134859794): nuclear RNA export factor [K14284]
* nxt2 (134860371): NTF2-related export protein 1/2 [K14285]
* xpot (134879427): exportin-T [K14288]
* 134859114: exportin-5 [K14289]
* xpo1b (134858802): LOW QUALITY PROTEIN: exportin-1 [K14290]
* xpo1a (134865185): exportin-1 [K14290]
* phax (134878918): phosphorylated adapter RNA export protein [K14291]
* kpnb1 (134877711): importin subunit beta-1 isoform X1 [K14293]
* pym1 (134862355): partner of Y14 and mago [K14294]
* nup50 (134879460): nuclear pore complex protein Nup50 [K14295]
* nup153 (134875328): nuclear pore complex protein Nup153 [K14296]
* nup98 (134872083): nuclear pore complex protein Nup98-Nup96 isoform X1 [K14297]
* rae1 (134882927): mRNA export factor isoform X1 [K14298]
* seh1l (134861624): nucleoporin SEH1 isoform X1 [K14299]
* nup133 (134864761): nuclear pore complex protein Nup133 isoform X1 [K14300]
* nup107 (134879337): nuclear pore complex protein Nup107 [K14301]
* nup37 (134879291): LOW QUALITY PROTEIN: nucleoporin Nup37 [K14302]
* nup160 (134879178): nuclear pore complex protein Nup160 isoform X1 [K14303]
* nup85 (134877738): nuclear pore complex protein Nup85 [K14304]
* nup43 (134876562): LOW QUALITY PROTEIN: nucleoporin Nup43 [K14305]
* nup62l (134867107): nuclear pore complex protein Nup62 [K14306]
* nup58 (134883842): nucleoporin p58/p45 [K14307]
* nup54 (134868621): nuclear pore complex protein Nup54 [K14308]
* nup93 (134873778): nuclear pore complex protein Nup93 [K14309]
* nup205 (134875952): nuclear pore complex protein Nup205 isoform X1 [K14310]
* nup188 (134868897): nuclear pore complex protein Nup188 [K14311]
* nup155 (134868855): nuclear pore complex protein Nup155 [K14312]
* nup35 (134866945): nuclear pore complex protein Nup53 [K14313]
* nup210 (134867484): nuclear pore complex protein Nup210 [K14314]
* ndc1 (134866607): nucleoporin NDC1 [K14315]
* pom121 (134872347): nuclear pore complex protein Nup121 [K14316]
* nup214 (134868692): nuclear pore complex protein Nup214 [K14317]
* nup88 (134880133): nuclear pore complex protein Nup88 [K14318]
* rangap1b (134870682): Ran GTPase-activating protein 1 [K14319]
* rangap1a (134877441): Ran GTPase-activating protein 1 [K14319]
* aaas (134879939): aladin [K14320]
* nup42 (134875067): nucleoporin-like protein 2 [K14321]
* casc3 (134877854): protein CASC3 [K14323]
* sap18 (134860784): histone deacetylase complex subunit SAP18 [K14324]
* 134877733: RNA-binding protein with serine-rich domain 1 [K14325]
* 134866164: regulator of nonsense transcripts 1-like [K14326; EC 5.6.2.5, 5.6.2.3]
* 134869324: regulator of nonsense transcripts 1 [K14326; EC 5.6.2.5, 5.6.2.3]
* upf2 (134879249): regulator of nonsense transcripts 2 [K14327]
* upf3b (134860173): regulator of nonsense transcripts 3 [K14328]
* upf3a (134866897): regulator of nonsense transcripts 3 [K14328]
* kpna5 (134861365): importin subunit alpha-6 [K15042]
* kpna6 (134875481): importin subunit alpha-7 [K15042]
* 134865267: importin subunit alpha-1-like [K15043]
* kpna7 (134865294): importin subunit alpha-8 [K15043]
* kpna2 (134878769): importin subunit alpha-1 [K15043]
* tnpo3 (134878954): transportin-3 [K15436]
* cse1l (134882781): exportin-2 [K18423]
* xpo7 (134868696): exportin-7 [K18460]
* 134882765: ATP-dependent RNA helicase DDX19B-like [K18655; EC 5.6.2.7]
* gle1 (134874248): nucleoporin GLE1 [K18723]
* tnpo2b (134864424): transportin-2 [K18727]
* 134877755: transportin-2 [K18727]
* tnpo1 (134868468): transportin-1 [K18752]
* ipo8 (134879219): importin-8 [K18755]
* ipo4 (134884038): importin-4 [K20221]
* ipo5 (134861023): importin-5 [K20222]
* ipo7 (134863035): importin-7 [K20223]
* ipo9 (134882608): importin-9 [K20224]
* tmem33 (134859959): transmembrane protein 33 [K20724]
* kpna3 (134867197): importin subunit alpha-4/3 [K23583]
* kpna4 (134880114): importin subunit alpha-4/3 [K23583]
* kpna1 (134884056): importin subunit alpha-5 isoform X1 [K23940]
* ahctf1 (134863148): protein ELYS [K25129]
* ipo11 (134874115): importin-11 [K25201]
* xpo4 (134867316): exportin-4 [K25203]
* xpo6 (134877748): exportin-6 [K25204]
